A KEGG organism pathway
Organism: Thermotoga maritima MSB8 (Prokaryotes > Bacteria > Thermotogota > Thermotoga)
Derived from the reference map by orthology, which does not show that the pathway is active here.

## Reactions
  NADP+ => NADPH. Isocitrate + NADP+ <=> 2-Oxoglutarate + CO2 + NADPH + H+ (R00267, EC 1.1.1.42). Catalysed by isocitrate dehydrogenase: TM1148.
  NADP+ => NADPH. 6-Phospho-D-gluconate + NADP+ <=> D-Ribulose 5-phosphate + CO2 + NADPH + H+ (R01528, EC 1.1.1.44). Catalysed by 6-phosphogluconate dehydrogenase: TM0438.
  NADP+ => NADPH. beta-D-Glucose 6-phosphate + NADP+ <=> D-Glucono-1,5-lactone 6-phosphate + NADPH + H+ (R02736, EC 1.1.1.363, 1.1.1.49). Catalysed by glucose-6-phosphate 1-dehydrogenase: TM1155.
  L-Ornithine => Putrescine. L-Ornithine <=> Putrescine + CO2 (R00670, EC 4.1.1.17). Catalysed by ornithine decarboxylase: TM1873.
  Putrescine => Spermidine. S-Adenosylmethioninamine + Putrescine <=> 5'-Methylthioadenosine + Spermidine (R01920, EC 2.5.1.16). Catalysed by spermidine synthase: TM0654.
  Cadaverine => Aminopropylcadaverine. S-Adenosylmethioninamine + Cadaverine <=> 5'-Methylthioadenosine + Aminopropylcadaverine (R08359, EC 2.5.1.16). Catalysed by spermidine synthase: TM0654.

The pathway described above: Glutathione metabolism - Thermotoga maritima MSB8
KEGG pathway tma00480
Class: Metabolism > Metabolism of other amino acids
